Organism: Phyllostachys edulis
Source: MapMan bin assignment (PLAZA 5.0)

Genes assigned to this bin (4):
PH02Gene48078, PH02Gene37842, PH02Gene47043, PH02Gene50069

MapMan bin: Lipid metabolism > phytosterol biosynthesis > plant sterol pathway > sterol delta24 reductase
Identifier: 5.5.1.7
Parent bin: Lipid metabolism > phytosterol biosynthesis > plant sterol pathway
